# Cyanoamino acid metabolism - Acetohalobium arabaticum
KEGG pathway aar00460
Organism: Acetohalobium arabaticum (Prokaryotes > Bacteria > Clostridia > Acetohalobium)
Derived from the reference map by orthology, which does not show that the pathway is active here.
Class: Metabolism > Metabolism of other amino acids

[Reactions]
- L-Asparagine => L-Aspartate. L-Asparagine + H2O <=> L-Aspartate + Ammonia (R00485, EC 3.5.1.1). Catalysed by L-asparaginase: Acear_0516.
- Glycine <=> L-Serine. 5,10-Methylenetetrahydrofolate + Glycine + H2O <=> Tetrahydrofolate + L-Serine (R00945, EC 2.1.2.1). Catalysed by glycine hydroxymethyltransferase: Acear_2230.
